# CRINKLY_4_LIKE_KINASE_PPC:1.14.1

Organism: Gossypium arboreum
Source: PlantGSEA

PPC:1.14.1 Crinkly 4 Like Kinase

Genes (5):
- Cotton_A_21222
- Cotton_A_02797
- Cotton_A_27062
- Cotton_A_23640
- Cotton_A_07651
